Sphingolipid metabolism in unclassified Lachnospiraceae (metagenomic species pangenome msp_1118)
Subsystem of Gut microbiome atlas model msp_1118, a genome-scale metabolic model of unclassified Lachnospiraceae (metagenomic species pangenome msp_1118). It holds 4 reactions.
The model file names no subsystems; reactions are grouped by the subsystem or pathway that their identifiers have in BiGG, VMH, KEGG or MetaCyc, so a group may be only a fragment of its pathway.

1. beta-D-Galactosyl-1,4-beta-D-glucosylceramide galactohydrolase (rxn02409), EC 3.2.1.23
   H2O + LacCer => beta D-Galactose + Glucocerebroside  (cytosol)

2. Acylneuraminyl hydrolase (rxn02821), EC 3.2.1.18
   H2O + GM4 => Neu5Ac + Cerebroside  (cytosol)

3. beta-D-Galactosyl-1,4-beta-D-glucosylceramide galactohydrolase (rxn11567), EC 3.2.1.23
   H2O + LacCer => Galactose + Glucocerebroside  (cytosol)

4. Digalactosylceramide galactohydrolase (rxn11587), EC 3.2.1.22
   H2O + Digalactosylceramide => Galactose + Cerebroside  (cytosol)